LPS lipid A biosynthesis in Paramagnetospirillum caucaseum

Class: Bacterial outer membrane biogenesis. Proteins placed by automatic annotation (unreviewed entries).

Member: UDP-N-acetylglucosamine diphosphorylase (EC 2.7.7.23); glucosamine-1-phosphate N-acetyltransferase (EC 2.3.1.157). Genes: glmU (H261_12539, M3AAP3)
  N-acetyl-alpha-D-glucosamine 1-phosphate + UTP + H(+) = UDP-N-acetyl-alpha-D-glucosamine + diphosphate [RHEA:13509]
  alpha-D-glucosamine 1-phosphate + acetyl-CoA = N-acetyl-alpha-D-glucosamine 1-phosphate + CoA + H(+) [RHEA:13725]
Member: UDP-3-O-(3-hydroxymyristoyl)glucosamine N-acyltransferase (EC 2.3.1.191). Genes: lpxD (H261_06274, M2Z8Y9)
  a UDP-3-O-[(3R)-3-hydroxyacyl]-alpha-D-glucosamine + a (3R)-hydroxyacyl-[ACP] = a UDP-2-N,3-O-bis[(3R)-3-hydroxyacyl]-alpha-D-glucosamine + holo-[ACP] + H(+) [RHEA:53836]
Member: lipid-A-disaccharide synthase (EC 2.4.1.182). Genes: lpxB (H261_06294, M3AE60)
  a lipid X + a UDP-2-N,3-O-bis[(3R)-3-hydroxyacyl]-alpha-D-glucosamine = a lipid A disaccharide + UDP + H(+) [RHEA:67828]
